A KEGG organism pathway
Organism: Serratia ficaria (Prokaryotes > Bacteria > Enterobacteria > Serratia)
Genes are placed on KEGG's reference pathway by orthology. The organism may not use every step.

Reaction sequence 1
1) Phenylacetic acid => Phenylacetyl-CoA. ATP + Phenylacetic acid + CoA <=> AMP + Diphosphate + Phenylacetyl-CoA (R02539, EC 6.2.1.30). Catalysed by phenylacetate-CoA ligase: paaK (SAMEA4384070_3132).
2) Phenylacetyl-CoA => 2-(1,2-Epoxy-1,2-dihydrophenyl)acetyl-CoA. Phenylacetyl-CoA + Oxygen + NADPH + H+ <=> 2-(1,2-Epoxy-1,2-dihydrophenyl)acetyl-CoA + H2O + NADP+ (R09838, EC 1.14.13.149). Catalysed by ring-1,2-phenylacetyl-CoA epoxidase subunit PaaA: paaA (SAMEA4384070_3122); ring-1,2-phenylacetyl-CoA epoxidase subunit PaaB: SAMEA4384070_3123; ring-1,2-phenylacetyl-CoA epoxidase subunit PaaC: paaC (SAMEA4384070_3124); ring-1,2-phenylacetyl-CoA epoxidase subunit PaaD: SAMEA4384070_3125; ring-1,2-phenylacetyl-CoA epoxidase subunit PaaE: hmp_1 (SAMEA4384070_3126).
3) 2-(1,2-Epoxy-1,2-dihydrophenyl)acetyl-CoA <=> 2-Oxepin-2(3H)-ylideneacetyl-CoA (R09837, EC 5.3.3.18). Catalysed by 2-(1,2-epoxy-1,2-dihydrophenyl)acetyl-CoA isomerase: echA8_2 (SAMEA4384070_3128).
4) 2-Oxepin-2(3H)-ylideneacetyl-CoA => 3-Oxo-5,6-dehydrosuberyl-CoA semialdehyde. 2-Oxepin-2(3H)-ylideneacetyl-CoA + H2O <=> 3-Oxo-5,6-dehydrosuberyl-CoA semialdehyde (R09836, EC 3.3.2.12). Catalysed by oxepin-CoA hydrolase / 3-oxo-5,6-dehydrosuberyl-CoA semialdehyde dehydrogenase: boxD (SAMEA4384070_3121).
5) 3-Oxo-5,6-dehydrosuberyl-CoA semialdehyde => 3-Oxo-5,6-dehydrosuberyl-CoA. 3-Oxo-5,6-dehydrosuberyl-CoA semialdehyde + NADP+ + H2O <=> 3-Oxo-5,6-dehydrosuberyl-CoA + NADPH + H+ (R09820, EC 1.2.1.91). Catalysed by oxepin-CoA hydrolase / 3-oxo-5,6-dehydrosuberyl-CoA semialdehyde dehydrogenase: boxD.
6) 3-Oxo-5,6-dehydrosuberyl-CoA => 5-Carboxy-2-pentenoyl-CoA. 3-Oxo-5,6-dehydrosuberyl-CoA + CoA <=> 5-Carboxy-2-pentenoyl-CoA + Acetyl-CoA (R09839, EC 2.3.1.223). Catalysed by 3-oxo-5,6-didehydrosuberyl-CoA/3-oxoadipyl-CoA thiolase: paaJ (SAMEA4384070_3131); 2-(1,2-epoxy-1,2-dihydrophenyl)acetyl-CoA isomerase: echA8_2.
7) 5-Carboxy-2-pentenoyl-CoA => (3S)-3-Hydroxyadipyl-CoA. 5-Carboxy-2-pentenoyl-CoA + H2O <=> (3S)-3-Hydroxyadipyl-CoA (R06942, EC 4.2.1.17). Catalysed by enoyl-CoA hydratase: echA8_1 (SAMEA4384070_3127).
8) (3S)-3-Hydroxyadipyl-CoA => 3-Oxoadipyl-CoA. (3S)-3-Hydroxyadipyl-CoA + NAD+ <=> 3-Oxoadipyl-CoA + NADH + H+ (R06941, EC 1.1.1.157). Catalysed by 3-hydroxybutyryl-CoA dehydrogenase: fadB2 (SAMEA4384070_0618), paaH (SAMEA4384070_3129).
9) 3-Oxoadipyl-CoA => Succinyl-CoA. Succinyl-CoA + Acetyl-CoA <=> CoA + 3-Oxoadipyl-CoA (R00829, EC 2.3.1.174). Catalysed by 3-oxo-5,6-didehydrosuberyl-CoA/3-oxoadipyl-CoA thiolase: paaJ.

Further reactions
trans-Cinnamate => cis-3-(3-Carboxyethenyl)-3,5-cyclohexadiene-1,2-diol. trans-Cinnamate + Oxygen + NADH + H+ <=> cis-3-(3-Carboxyethenyl)-3,5-cyclohexadiene-1,2-diol + NAD+ (R06783, EC 1.14.12.19). Catalysed by 3-phenylpropionate/trans-cinnamate dioxygenase ferredoxin reductase component: thcD_3 (SAMEA4384070_4078).
Phenylpropanoate => cis-3-(Carboxy-ethyl)-3,5-cyclo-hexadiene-1,2-diol. Phenylpropanoate + Oxygen + NADH + H+ <=> cis-3-(Carboxy-ethyl)-3,5-cyclo-hexadiene-1,2-diol + NAD+ (R06782, EC 1.14.12.19). Catalysed by 3-phenylpropionate/trans-cinnamate dioxygenase ferredoxin reductase component: thcD_3.
Phenylacetyl-CoA => Phenylacetic acid. Phenylacetyl-CoA + H2O <=> Phenylacetic acid + CoA (R09840, EC 3.1.2.-). Catalysed by acyl-CoA thioesterase: paaI (SAMEA4384070_3130).
Phenyllactate <=> Phenylpyruvate. Phenyllactate + NAD+ <=> Phenylpyruvate + NADH + H+ (R01370, EC 1.1.1.237). Catalysed by hydroxycarboxylate dehydrogenase B: ybiC_2 (SAMEA4384070_2085).
Phenylpyruvate <=> L-Phenylalanine. L-Phenylalanine + 2-Oxoglutarate <=> Phenylpyruvate + L-Glutamate (R00694, EC 2.6.1.1, 2.6.1.57, 2.6.1.9). Catalysed by aspartate aminotransferase: SAMEA4384070_2046; aspartate aminotransferase: aspC_2 (SAMEA4384070_1768); histidinol-phosphate aminotransferase: hisC_1 (SAMEA4384070_1656), hisC_2 (SAMEA4384070_2416); aromatic-amino-acid transaminase: tyrB (SAMEA4384070_4417).
D-Phenylalanine => Phenylpyruvate. D-Phenylalanine + H2O + Quinone <=> Phenylpyruvate + Ammonia + Hydroquinone (R01374, EC 1.4.5.1). Catalysed by D-amino-acid dehydrogenase: soxB (SAMEA4384070_2790).
Phenylacetaldehyde <=> Phenylacetic acid. Phenylacetaldehyde + NAD+ + H2O <=> Phenylacetic acid + NADH + H+ (R02536, EC 1.2.1.39). Catalysed by phenylacetaldehyde dehydrogenase: feaB (SAMEA4384070_1026).
L-Phenylalanine => N-Acetyl-L-phenylalanine. Acetyl-CoA + L-Phenylalanine <=> CoA + N-Acetyl-L-phenylalanine (R00693, EC 2.3.1.53). Catalysed by L-phenylalanine/L-methionine N-acetyltransferase: bltD (SAMEA4384070_4612).
L-Phenylalanine => 2-Phenylacetamide. L-Phenylalanine + Oxygen <=> 2-Phenylacetamide + CO2 (R00698, EC 1.11.1.21). Catalysed by catalase-peroxidase: katG (SAMEA4384070_3269).
Phenyllactate <=> Phenylpyruvate. Phenyllactate + NADP+ <=> Phenylpyruvate + NADPH + H+ (R01371, EC 1.1.1.237). Catalysed by hydroxycarboxylate dehydrogenase B: ybiC_2.
Phenylethyl alcohol <=> Phenylacetaldehyde. Phenylethyl alcohol + NAD+ <=> Phenylacetaldehyde + NADH + H+ (R02611, EC 1.1.1.90). Catalysed by aryl-alcohol dehydrogenase: xylB_2 (SAMEA4384070_1489).

Compounds on the reference map, across all species
Pyruvate; Acetyl-CoA; Succinate; L-Phenylalanine; L-Tyrosine; Acetaldehyde; Succinyl-CoA; Fumarate; Phenylpyruvate; trans-Cinnamate; Benzoyl-CoA; Phenylacetyl-CoA; 2-Hydroxy-2,4-pentadienoate; Phenylacetaldehyde; 4-Hydroxyphenylacetate; 3-(2-Hydroxyphenyl)propanoate; trans-2-Hydroxycinnamate; alpha-Oxo-benzeneacetic acid; 3-Oxoadipyl-CoA; D-Phenylalanine; 2-Phenylacetamide; 2-Hydroxy-3-phenylpropenoate; N-Acetyl-L-phenylalanine; 4-Hydroxy-2-oxopentanoate; 3-(2,3-Dihydroxyphenyl)propanoate; Phenylacetylglutamine; 2-Hydroxy-6-oxonona-2,4-diene-1,9-dioate; Phenethylamine; 3-Hydroxyphenylacetate; Phenylacetylglycine; Phenyllactate; Phenylpropanoate; 2-Hydroxyphenylacetate; Phenylethyl alcohol; 2,6-Dihydroxyphenylacetate; Phenylacetic acid; 3-(3-Hydroxyphenyl)propanoic acid; cis-3-(Carboxy-ethyl)-3,5-cyclo-hexadiene-1,2-diol; trans-3-Hydroxycinnamate; cis-3-(3-Carboxyethenyl)-3,5-cyclohexadiene-1,2-diol; trans-2,3-Dihydroxycinnamate; 2-Hydroxy-6-ketononatrienedioate; 5-Carboxy-2-pentenoyl-CoA; (3S)-3-Hydroxyadipyl-CoA; Phenylglyoxylyl-CoA; 3-Oxo-5,6-dehydrosuberyl-CoA; 3-Oxo-5,6-dehydrosuberyl-CoA semialdehyde; 2-Oxepin-2(3H)-ylideneacetyl-CoA; 2-(1,2-Epoxy-1,2-dihydrophenyl)acetyl-CoA

The pathway described above: Phenylalanine metabolism - Serratia ficaria
KEGG pathway sfj00360
Class: Metabolism > Amino acid metabolism

Modules complete in this genome
Phenylacetate degradation, phenylaxetate => acetyl-CoA/succinyl-CoA (M00878)

Related pathways
Glycolysis / Gluconeogenesis; Citrate cycle (TCA cycle); Tyrosine metabolism; Benzoate degradation; Phenylalanine, tyrosine and tryptophan biosynthesis
